Pathway: D-Amino acid metabolism - Luteitalea sp. TBR-22
KEGG pathway lub00470
Organism: Luteitalea sp. TBR-22 (Prokaryotes > Bacteria > Acidobacteriota > Luteitalea)
Projected from a reference pathway through KEGG orthologs, so not all of it need apply to this organism.
Class: Metabolism > Metabolism of other amino acids

[Reactions]
* L-Alanine <=> D-Alanine (R00401, EC 5.1.1.1). Catalysed by alanine racemase: TBR22_A38680.
* D-Alanine => D-Alanyl-D-alanine. ATP + 2 D-Alanine <=> ADP + Orthophosphate + D-Alanyl-D-alanine (R01150, EC 6.3.2.4). Catalysed by D-alanine-D-alanine ligase: ddlA (TBR22_A35220), ddl (TBR22_A48220).
* D-Glutamine => D-Glutamate. D-Glutamine + H2O <=> D-Glutamate + Ammonia (R01579, EC 3.5.1.2). Catalysed by glutaminase: glsA_1 (TBR22_A01010), glsA_2 (TBR22_A03690); phosphoribosylformylglycinamidine synthase subunit PurQ / glutaminase: purQ (TBR22_A05260).
* D-Glutamate => UDP-N-acetylmuramoyl-L-alanyl-D-glutamate. ATP + UDP-N-acetylmuramoyl-L-alanine + D-Glutamate <=> ADP + Orthophosphate + UDP-N-acetylmuramoyl-L-alanyl-D-glutamate (R02783, EC 6.3.2.9). Catalysed by UDP-N-acetylmuramoylalanine--D-glutamate ligase: murD (TBR22_A48930).
* D-Cysteine => Pyruvate. D-Cysteine + H2O <=> Hydrogen sulfide + Ammonia + Pyruvate (R01874, EC 4.4.1.15). Catalysed by D-cysteine desulfhydrase: TBR22_A17020.
* LL-2,6-Diaminoheptanedioate <=> meso-2,6-Diaminoheptanedioate (R02735, EC 5.1.1.7). Catalysed by diaminopimelate epimerase: dapF (TBR22_A25230).
* meso-2,6-Diaminoheptanedioate => L-Lysine. meso-2,6-Diaminoheptanedioate <=> L-Lysine + CO2 (R00451, EC 4.1.1.20). Catalysed by diaminopimelate decarboxylase: lysA_1 (TBR22_A11800), lysA_2 (TBR22_A44590).
